Organism: Xylanimonas oleitrophica. Proteins placed by automatic annotation (unreviewed entries).

Sub-pathway: (S)-malate from isocitrate
Step 2 of 2: malate synthase (EC 2.3.3.9). Genes: aceB (DNL40_01145, A0A2W5WWL5)
  glyoxylate + acetyl-CoA + H2O = (S)-malate + CoA + H(+) [RHEA:18181]

Pathway: glyoxylate cycle (carbohydrate metabolism) in Xylanimonas oleitrophica.
